Organism: Flavobacterium terrigena. Proteins placed by automatic annotation (unreviewed entries).

Member: phosphatidylglycerol--prolipoprotein diacylglyceryl transferase (EC 2.5.1.145). Genes: lgt (SAMN05660918_0936, A0A1H6RWT2)
  L-cysteinyl-[prolipoprotein] + a 1,2-diacyl-sn-glycero-3-phospho-(1'-sn-glycerol) = an S-1,2-diacyl-sn-glyceryl-L-cysteinyl-[prolipoprotein] + sn-glycerol 1-phosphate + H(+) [RHEA:56712]

Pathway: lipoprotein biosynthesis (diacylglyceryl transfer) (protein modification) in Flavobacterium terrigena.
